Folate metabolism in Citrobacter amalonaticus FDAARGOS 166
Subsystem of AGORA2 Citrobacter amalonaticus FDAARGOS 166, a genome-scale metabolic model of Citrobacter amalonaticus FDAARGOS 166, version 2.01. It holds 21 reactions and 16 genes.

reaction | equation | compartment | EC | gene rule | PMID
ADCS: 4-amino-4-deoxychorismate synthase | chorismate + L-glutamine → 4-amino-4-deoxychorismate + L-glutamate | cytosol | 2.6.1.85 | Citrobacter_amalonaticus_FDAARGOS_166__.RAST.CDS.2130 or Citrobacter_amalonaticus_FDAARGOS_166__.RAST.CDS.4271 or Citrobacter_amalonaticus_FDAARGOS_166__.RAST.CDS.4403 | -
ADCL: 4-aminobenzoate synthase | 4-amino-4-deoxychorismate → 4-Aminobenzoate + H+ + Pyruvate | cytosol | 4.1.3.38 | Citrobacter_amalonaticus_FDAARGOS_166__.RAST.CDS.3644 | -
DHPS: dihydropteroate synthase | 2-Amino-4-hydroxy-6-hydroxymethyl-7,8-dihydropteridine + 4-Aminobenzoate → Dihydropteroate + H2O | cytosol | 2.5.1.15 | Citrobacter_amalonaticus_FDAARGOS_166__.RAST.CDS.2295 | -
DHFS: dihydrofolate synthase | ATP + Dihydropteroate + L-glutamate → ADP + 7,8-Dihydrofolate + H+ + phosphate | cytosol | 6.3.2.12 | Citrobacter_amalonaticus_FDAARGOS_166__.RAST.CDS.231 and Citrobacter_amalonaticus_FDAARGOS_166__.RAST.CDS.231 | -
DHFOR2: dihydrofolate reductase | 7,8-Dihydrofolate + NADP+ ⇌ Folate + NADPH | cytosol | 1.5.1.3 | Citrobacter_amalonaticus_FDAARGOS_166__.RAST.CDS.3956 or Citrobacter_amalonaticus_FDAARGOS_166__.RAST.CDS.2676 | -
DHFR: Dihydrofolate Reductase | 7,8-Dihydrofolate + H+ + NADPH ⇌ NADP+ + 5,6,7,8-Tetrahydrofolate | cytosol | 1.5.1.3 | Citrobacter_amalonaticus_FDAARGOS_166__.RAST.CDS.3956 or Citrobacter_amalonaticus_FDAARGOS_166__.RAST.CDS.2676 | -
FPGS_tm: TetrahydrofolateL-glutamate gamma-ligase (ADP-forming) | ATP + L-glutamate + 5,6,7,8-Tetrahydrofolate → ADP + H+ + phosphate + Tetrahydrofolyl-[Glu](2) | cytosol | 6.3.2.17 | Citrobacter_amalonaticus_FDAARGOS_166__.RAST.CDS.231 and Citrobacter_amalonaticus_FDAARGOS_166__.RAST.CDS.231 | -
FOLD3: dihydropteroate synthase | 2-Amino-4-hydroxy-6-hydroxymethyl-7,8-dihydropteridine diphosphate + 4-Aminobenzoate → Dihydropteroate + Diphosphate | cytosol | 2.5.1.15 | Citrobacter_amalonaticus_FDAARGOS_166__.RAST.CDS.2295 | -
FPGS7: Folylpolyglutamate Synthetase (10Fthf) | 10-Formyltetrahydrofolate + ATP + 4 L-glutamate → 10-formyltetrahydrofolate-[Glu](5) + ADP + 3 H2O + H+ + phosphate | cytosol | 6.3.2.17 | Citrobacter_amalonaticus_FDAARGOS_166__.RAST.CDS.231 and Citrobacter_amalonaticus_FDAARGOS_166__.RAST.CDS.231 | -
AKP1: alkaline phosphatase (Dihydroneopterin) | 7,8-dihydroneopterin 3-triphosphate(4-) + 3 H2O → Dihydroneopterin + 2 H+ + 3 phosphate | cytosol | 3.1.3.1 | Citrobacter_amalonaticus_FDAARGOS_166__.RAST.CDS.2907 | -
DHNPA: dihydroneopterin aldolase | Dihydroneopterin → 2-Amino-4-hydroxy-6-hydroxymethyl-7,8-dihydropteridine + glycolaldehyde | cytosol | 4.1.2.25 | Citrobacter_amalonaticus_FDAARGOS_166__.RAST.CDS.2481 | -
HPPK: 2-amino-4-hydroxy-6-hydroxymethyldihydropteridine diphosphokinase | 2-Amino-4-hydroxy-6-hydroxymethyl-7,8-dihydropteridine + ATP → 2-Amino-4-hydroxy-6-hydroxymethyl-7,8-dihydropteridine diphosphate + AMP + H+ | cytosol | 2.7.6.3 | Citrobacter_amalonaticus_FDAARGOS_166__.RAST.CDS.2770 | -
FTHFCL: 5-Formethyltetrahydrofolate Cyclo-Ligase | 5-formyltetrahydrofolate(2-) + ATP → ADP + 5,10-Methenyltetrahydrofolate + phosphate | cytosol | 6.3.3.2 | Citrobacter_amalonaticus_FDAARGOS_166__.RAST.CDS.936 | -
MTHFC: Methenyltetrahydrofolate Cyclohydrolase | H2O + 5,10-Methenyltetrahydrofolate ⇌ 10-Formyltetrahydrofolate + H+ | cytosol | 3.5.4.9 | Citrobacter_amalonaticus_FDAARGOS_166__.RAST.CDS.3056 and Citrobacter_amalonaticus_FDAARGOS_166__.RAST.CDS.3056 | -
FTHFD: formyltetrahydrofolate deformylase | 10-Formyltetrahydrofolate + H2O → Formate + H+ + 5,6,7,8-Tetrahydrofolate | cytosol | 3.5.1.10 | Citrobacter_amalonaticus_FDAARGOS_166__.RAST.CDS.4307 | -
MTHFD: Methylenetetrahydrofolate Dehydrogenase (NADP) | 5,10-Methylenetetrahydrofolate + NADP+ ⇌ 5,10-Methenyltetrahydrofolate + NADPH | cytosol | 1.5.1.5 | Citrobacter_amalonaticus_FDAARGOS_166__.RAST.CDS.3056 and Citrobacter_amalonaticus_FDAARGOS_166__.RAST.CDS.3056 | -
METFR: methylenetetrahydrofolate reductase NADPH2 | 5-Methyltetrahydrofolate + NADP+ ⇌ 2 H+ + 5,10-Methylenetetrahydrofolate + NADPH | cytosol | 1.5.1.20 | Citrobacter_amalonaticus_FDAARGOS_166__.RAST.CDS.1497 | -
r0120: GTP 7, 8-8, 9-Dihydrolase | GTP + H2O → Formamidopyrimidine nucleoside triphosphate | cytosol | 3.5.4.16 | Citrobacter_amalonaticus_FDAARGOS_166__.RAST.CDS.68 | -
r0775: Formamidopyrimidine Nucleoside Triphosphate 7, 8-8, 9-Dihydrolase | Formamidopyrimidine nucleoside triphosphate + H2O → 2,5-Diaminopyrimidine nucleoside triphosphate + Formate + H+ | cytosol | 3.5.4.16 | Citrobacter_amalonaticus_FDAARGOS_166__.RAST.CDS.68 | -
r0777: GTP 7, 8-8, 9-Dihydrolase | 2,5-Diaminopyrimidine nucleoside triphosphate → 2,5-Diamino-6-(5-triphosphoryl-3,4-trihydroxy-2-oxopentyl)- amino-4-oxopyrimidine | cytosol | 3.5.4.16 | Citrobacter_amalonaticus_FDAARGOS_166__.RAST.CDS.68 | -
r0708: 2-Amino-4-Hydroxy-6- (Erythro-1, 2, 3-Trihydroxypropyl) Dihydropteridine Triphosphate 7, 8-8, 9-Dihydrolase | 7,8-dihydroneopterin 3-triphosphate(4-) + H2O → 2,5-Diamino-6-(5-triphosphoryl-3,4-trihydroxy-2-oxopentyl)- amino-4-oxopyrimidine | cytosol | 3.5.4.16 | Citrobacter_amalonaticus_FDAARGOS_166__.RAST.CDS.68 | -